Vesicle trafficking > post-Golgi trafficking > vesicle tethering
Lolium perenne, MapMan bin assignment (PLAZA 5.0)

Identifier: 22.3.4
Parent bin: Vesicle trafficking > post-Golgi trafficking
Child terms with annotated genes: Vesicle trafficking > post-Golgi trafficking > vesicle tethering > RAB-GTPase activities (28); Vesicle trafficking > post-Golgi trafficking > vesicle tethering > Golgin-mediated tethering (7); Vesicle trafficking > post-Golgi trafficking > vesicle tethering > RAB-GTPase activation (20); Vesicle trafficking > post-Golgi trafficking > vesicle tethering > RAB-GTPase guanyl-nucleotide exchange (1); Vesicle trafficking > post-Golgi trafficking > vesicle tethering > RAB-GTPase membrane association (18); Vesicle trafficking > post-Golgi trafficking > vesicle tethering > RAB5-RAB7-dependent pathway (13); Vesicle trafficking > post-Golgi trafficking > vesicle tethering > TRAPP-II complex-specific components (4); Vesicle trafficking > post-Golgi trafficking > vesicle tethering > TRAPP-III-complex-specific components (3); Vesicle trafficking > post-Golgi trafficking > vesicle tethering > GARP/EARP complexes (6); Vesicle trafficking > post-Golgi trafficking > vesicle tethering > HOPS/CORVET tethering complexes (7)

Vesicle trafficking > post-Golgi trafficking > vesicle tethering > RAB-GTPase activities (28):
- V3.Lp_chr1_0G15638
- V3.Lp_chr1_0G17574
- V3.Lp_chr1_0G18198
- V3.Lp_chr1_0G184
- V3.Lp_chr1_0G186
- V3.Lp_chr1_0G6158
- V3.Lp_chr1_0G7920
- V3.Lp_chr2_0G16362
- V3.Lp_chr2_0G4186
- V3.Lp_chr3_0G14470
- V3.Lp_chr3_0G17134
- V3.Lp_chr3_0G17170
- V3.Lp_chr3_0G18356
- V3.Lp_chr3_0G20736
- V3.Lp_chr4_0G1296
- V3.Lp_chr4_0G2588
- V3.Lp_chr4_0G8406
- V3.Lp_chr5_0G10690
- V3.Lp_chr5_0G11392
- V3.Lp_chr5_0G15158
- V3.Lp_chr5_0G17018
- V3.Lp_chr5_0G5782
- V3.Lp_chr6_0G9282
- V3.Lp_chr7_0.1G10246
- V3.Lp_chr7_0.1G10808
- V3.Lp_chr7_0.1G3964
- V3.Lp_chr7_0.1G6058
- V3.Lp_scaffold_821G38

Vesicle trafficking > post-Golgi trafficking > vesicle tethering > Golgin-mediated tethering (7):
V3.Lp_chr1_0G18024 V3.Lp_chr2_0G8716 V3.Lp_chr3_0G17316 V3.Lp_chr4_0G7032 V3.Lp_chr5_0G4776 V3.Lp_chr7_0.1G6158 V3.Lp_scaffold_1008G30

Vesicle trafficking > post-Golgi trafficking > vesicle tethering > RAB-GTPase activation (20):
V3.Lp_chr3_0G18266, V3.Lp_chr3_0G22128, V3.Lp_chr7_0.1G3876, V3.Lp_chr1_0G9890, V3.Lp_chr2_0G17384, V3.Lp_chr2_0G7772, V3.Lp_chr4_0G5048, V3.Lp_chr5_0G11224, V3.Lp_chr5_0G4984, V3.Lp_chr7_0.1G4344, V3.Lp_chr4_0G19506, V3.Lp_chr6_0G19916, V3.Lp_chr1_0G670, V3.Lp_chr2_0G7684, V3.Lp_chr1_0G14878, V3.Lp_chr6_0G14342, V3.Lp_chr2_0G14454, V3.Lp_chr5_0G16576, V3.Lp_chr6_0G6518, V3.Lp_chr5_0G17042

Vesicle trafficking > post-Golgi trafficking > vesicle tethering > RAB-GTPase guanyl-nucleotide exchange (1):
V3.Lp_chr7_0.1G10038

Vesicle trafficking > post-Golgi trafficking > vesicle tethering > RAB-GTPase membrane association (18):
- V3.Lp_chr1_0G12460
- V3.Lp_chr1_0G12462
- V3.Lp_chr1_0G14518
- V3.Lp_chr1_0G15130
- V3.Lp_chr1_0G4266
- V3.Lp_chr1_0G5412
- V3.Lp_chr2_0G9700
- V3.Lp_chr3_0G10362
- V3.Lp_chr3_0G18044
- V3.Lp_chr4_0G19144
- V3.Lp_chr4_0G3634
- V3.Lp_chr4_0G5734
- V3.Lp_chr5_0G10118
- V3.Lp_chr5_0G8978
- V3.Lp_chr5_0G9838
- V3.Lp_chr6_0G9534
- V3.Lp_chr7_0.1G11214
- V3.Lp_chr7_0.1G3740

Vesicle trafficking > post-Golgi trafficking > vesicle tethering > RAB5-RAB7-dependent pathway (13):
- V3.Lp_chr3_0G25984
- V3.Lp_chr4_0G1346
- V3.Lp_chr4_0G1350
- V3.Lp_chr4_0G1364
- V3.Lp_chr4_0G1376
- V3.Lp_chr4_0G1386
- V3.Lp_chr4_0G1422
- V3.Lp_chr4_0G1436
- V3.Lp_chr4_0G22800
- V3.Lp_chr4_0G8406
- V3.Lp_chr5_0G18734
- V3.Lp_chr7_0.1G12128
- V3.Lp_chr7_0.1G5654

Vesicle trafficking > post-Golgi trafficking > vesicle tethering > TRAPP-II complex-specific components (4):
V3.Lp_chr4_0G26182, V3.Lp_chr1_0G9298, V3.Lp_chr2_0G17658, V3.Lp_chr5_0G4434

Vesicle trafficking > post-Golgi trafficking > vesicle tethering > TRAPP-III-complex-specific components (3):
V3.Lp_chr4_0G4170, V3.Lp_chr6_0G10136, V3.Lp_chr6_0G14516

Vesicle trafficking > post-Golgi trafficking > vesicle tethering > GARP/EARP complexes (6):
- V3.Lp_chr1_0G10660
- V3.Lp_chr1_0G8854
- V3.Lp_chr2_0G1254
- V3.Lp_chr3_0G22058
- V3.Lp_chr4_0G17650
- V3.Lp_chr4_0G6030

Vesicle trafficking > post-Golgi trafficking > vesicle tethering > HOPS/CORVET tethering complexes (7):
- V3.Lp_chr3_0G14430
- V3.Lp_chr2_0G24212
- V3.Lp_chr2_0G14594
- V3.Lp_chr6_0G9542
- V3.Lp_chr6_0G2338
- V3.Lp_chr2_0G1220
- V3.Lp_chr4_0G6838
